Organism: Solanum lycopersicum
Source: MapMan bin assignment (PLAZA 5.0)

Catalytic subunit (3):
LOC101247891, LOC101268696, Solyc07g061940.4

Regulatory subunit (2):
LOC101252944 Solyc12g019300.2

MapMan bin: Amino acid metabolism > biosynthesis > pyruvate family > pyruvate-derived amino acids > acetolactate synthase complex
Identifier: 4.1.3.2.1
Parent bin: Amino acid metabolism > biosynthesis > pyruvate family > pyruvate-derived amino acids
Child terms with annotated genes: Amino acid metabolism > biosynthesis > pyruvate family > pyruvate-derived amino acids > acetolactate synthase complex > catalytic subunit (3); Amino acid metabolism > biosynthesis > pyruvate family > pyruvate-derived amino acids > acetolactate synthase complex > regulatory subunit (2)
